A pathway in Pan troglodytes.

How the pathway is wired (the order is not curated; it follows the arrows of the diagram):
1. RPH3A binds (NRXN2, NRXN1, NRXN3)
2. (NRXN2, NRXN1, NRXN3) binds (NLGN2, NLGN1, NLGN3, NLGN4X)
3. (NLGN2, NLGN1, NLGN3, NLGN4X) binds ARC complex (DLG2:DLGAP1:DLG1:ARC complex)
4. ARC - NMDAR complex (SHANK1:GRM1:STX1A:GRIN1:GRIN2A:GRIN2B:GRIN2C:GRIN2D:HOMER1:DLG1:DLG2:DLGAP1:CAMK2B:CAMK2G:CAMK2A:CAMK2D complex) binds RYR2
5. ARC stimulates (MAPK3, MAPK1)
6. ARC [nucleus] -> ARC [nucleus] (transcription/translation) (stimulated by (MAPK3, MAPK1))
7. ARC [nucleus] leads to ARC
8. ARC [nucleus] binds FMR1:CYFIP1 complex
9. (CAMK2A, CAMK2B, CAMK2G, CAMK2D) -> (CAMK2G, CAMK2B, CAMK2A, CAMK2D) (transcription/translation) (stimulated by CYFIP1)

Also drawn, without a connecting line: Ca²⁺ [vesicle]

Members (33): DLG2, DLGAP1, TJP1, SHANK1, GRM1, STX1A, FMR1, GRIN1, GRIN2A, GRIN2B, GRIN2C, GRIN2D, NRXN2, NLGN2, MAPK3, CAMK2A, CAMK2B, CAMK2G, NRXN1, NLGN1, DLG1, NRXN3, ARC, RYR2, NLGN3, NLGN4X, RPH3A, MAPK1, CYFIP1, CAMK2D, SYNGAP1, HOMER1, YWHAG

Compounds: Ca²⁺ (CHEBI:29108)

Pathway name: Disruption of postsynaptic signaling by CNV
Pan troglodytes pathway, WikiPathways WP4875
This pathway was inferred from Homo sapiens pathway WP4875.gpml (WP4875_r140145) with a 93.0% conversion rate.
Classified as: autism spectrum disorder; signaling pathway; neuron; schizophrenia

This pathway describes the disruption of postsynaptic signaling due to missing genes caused by copy  number variations (CNVs).

Diagram labels: presynaptic membrane; synaptic cleft; ERK; postsynaptic terminal; cytoskeleton; binds to for transport; nucleus; Schizophrenia (de novo); Schizophrenia (other studies); Autism
References:
- Kirov G et al. (2012) De novo CNV analysis implicates specific abnormalities of postsynaptic signalling complexes in the pathogenesis of schizophrenia. Mol Psychiatry. PMID 22083728